XMP biosynthesis via de novo pathway in Limoniibacter endophyticus

Class: Purine metabolism. Proteins placed by automatic annotation (unreviewed entries).

Sub-pathway: XMP from IMP
Step 1 of 1: IMP dehydrogenase (EC 1.1.1.205). Genes: guaB (GCM10010136_12630, A0A8J3GFN9)
  IMP + NAD(+) + H2O = XMP + NADH + H(+) [RHEA:11708]
